Glycolysis in Terrihabitans soli

Class: Carbohydrate degradation. Proteins placed by automatic annotation (unreviewed entries).

Sub-pathway: D-glyceraldehyde 3-phosphate and glycerone phosphate from D-glucose
Step 2 of 4: glucose-6-phosphate isomerase (EC 5.3.1.9). Genes: pgi (IZ6_23940, A0A6S6QRI9)
  alpha-D-glucose 6-phosphate = beta-D-fructose 6-phosphate [RHEA:11816]
Step 4 of 4: fructose-bisphosphate aldolase (EC 4.1.2.13). Genes: IZ6_05990 (A0A6S6QI32)
  beta-D-fructose 1,6-bisphosphate = D-glyceraldehyde 3-phosphate + dihydroxyacetone phosphate [RHEA:14729]

Sub-pathway: D-glyceraldehyde 3-phosphate from glycerone phosphate
Step 1 of 1: triose-phosphate isomerase (EC 5.3.1.1). Genes: tpiA (IZ6_17830, A0A6S6QWY2)
  D-glyceraldehyde 3-phosphate = dihydroxyacetone phosphate [RHEA:18585]

Sub-pathway: pyruvate from D-glyceraldehyde 3-phosphate
Step 2 of 5: phosphoglycerate kinase (EC 2.7.2.3). Genes: pgk (IZ6_06000, A0A6S6QQ33)
  (2R)-3-phosphoglycerate + ATP = (2R)-3-phospho-glyceroyl phosphate + ADP [RHEA:14801]
Step 3 of 5: phosphoglycerate mutase (2,3-diphosphoglycerate-dependent) (EC 5.4.2.11); phosphoglycerate mutase (2,3-diphosphoglycerate-independent) (EC 5.4.2.12). Genes: gpmA (IZ6_31280, A0A6S6QM21)
  (2R)-2-phosphoglycerate = (2R)-3-phosphoglycerate [RHEA:15901]
Step 4 of 5: phosphopyruvate hydratase (EC 4.2.1.11). Genes: eno (IZ6_17750, A0A6S6QVK5)
  (2R)-2-phosphoglycerate = phosphoenolpyruvate + H2O [RHEA:10164]
Step 5 of 5: pyruvate kinase (EC 2.7.1.40). Genes: IZ6_02670 (A0A6S6QQH2)
  pyruvate + ATP = phosphoenolpyruvate + ADP + H(+) [RHEA:18157]
